Serine biosynthesis in Methanococcus maripaludis S2

Genome GCF_000011585.1 (Euryarchaeota); 2 of 4 orthologous groups present.

- SerA, Phosphoglycerate dehydrogenase (COG0111; EC 1.1.1.95): MMP_RS08165 (WP_011171532.1, 523 aa)
- SerB, Phosphoserine phosphatase (COG0560; EC 3.1.3.3): MMP_RS02865 (WP_011170485.1, 213 aa)
Not found in this genome: SerC (COG1932), GlyA (COG0112)
